Organism: Calamus simplicifolius
Source: MapMan bin assignment (PLAZA 5.0)

Genes assigned to this bin (1):
- CALSI_Maker00045363

MapMan bin: Protein biosynthesis > ribosome biogenesis > small ribosomal subunit (SSU) > SSU processome > pre-40S ribosomal subunit nuclear assembly > UtpB module > assembly factor (UTP12)
Identifier: 17.1.3.2.1.3.3
Parent bin: Protein biosynthesis > ribosome biogenesis > small ribosomal subunit (SSU) > SSU processome > pre-40S ribosomal subunit nuclear assembly > UtpB module
